Organism: Hordeum vulgare
Source: MapMan bin assignment (PLAZA 5.0)

7-keto-8-aminopelargonic acid (KAPA) synthase (2):
Horvu_MOREX_1H01G354300, Horvu_MOREX_3H01G421000

Bifunctional diaminopelargonic acid (DAPA) aminotransferase and dethiobiotin synthetase (1):
Horvu_MOREX_6H01G219800

Synthase (1):
Horvu_MOREX_7H01G338400

Ligase (1):
Horvu_MOREX_6H01G183800

MapMan bin: Coenzyme metabolism > biotin biosynthesis
Identifier: 7.6
Parent bin: Coenzyme metabolism
Child terms with annotated genes: Coenzyme metabolism > biotin biosynthesis > 7-keto-8-aminopelargonic acid (KAPA) synthase (2); Coenzyme metabolism > biotin biosynthesis > bifunctional diaminopelargonic acid (DAPA) aminotransferase and dethiobiotin synthetase (1); Coenzyme metabolism > biotin biosynthesis > biotin synthase (1); Coenzyme metabolism > biotin biosynthesis > biotin:protein ligase (1)
